L-methionine biosynthesis via de novo pathway in Roseburia hominis A2-183

Class: Amino-acid biosynthesis. Proteins placed by automatic annotation (unreviewed entries).

Sub-pathway: L-homoserine from L-aspartate
Step 1 of 3: aspartate kinase (EC 2.7.2.4). Genes: RHOM_12640 (G2SY48)
  L-aspartate + ATP = 4-phospho-L-aspartate + ADP [RHEA:23776]
Step 3 of 3: homoserine dehydrogenase (EC 1.1.1.3). Genes: RHOM_02640 (G2T006)
  L-homoserine + NADP(+) = L-aspartate 4-semialdehyde + NADPH + H(+) [RHEA:15761]

Sub-pathway: L-methionine from L-homocysteine (MetH route)
Step 1 of 1: methionine synthase (EC 2.1.1.13). Genes: RHOM_11225 (G2SXJ6)
  (6S)-5-methyl-5,6,7,8-tetrahydrofolate + L-homocysteine = (6S)-5,6,7,8-tetrahydrofolate + L-methionine [RHEA:11172]

Sub-pathway: O-acetyl-L-homoserine from L-homoserine
Step 1 of 1: homoserine O-acetyltransferase (EC 2.3.1.31). Genes: metAA (RHOM_08865, G2T3S0)
  L-homoserine + acetyl-CoA = O-acetyl-L-homoserine + CoA [RHEA:13701]
